A KEGG organism pathway
Organism: Ruditapes philippinarum (Manila clam) (Eukaryotes > Animals > other Protostomes > Mollusks)
Genes are placed on KEGG's reference pathway by orthology. The organism may not use every step.

Interactions and regulation (reference wiring, genes placed by orthology):
* 132728345 [ZNF143_76] binds 132728585 [HCFC1].
* 132728585 [HCFC1] induces expression of 132755564 [MMACHC].
* 132736226 [MMAB] activates Cob(II)alamin by binding.
* Cobamide coenzyme activates 132737523 [MUT].
* Cobamide coenzyme binds 132753169 [MMAA].
* 132753169 [MMAA] binds 132737523 [MUT].
* Hydroxocobalamin/Cyanocobalamin/Methylcobalamin activates 132755564 [MMACHC] by binding.
* Cob(II)alamin binds 132716191 [MMADHC].
* Cob(II)alamin activates 132716191 [MMADHC] by binding.
* 132716191 [MMADHC] changes state to Cob(II)alamin.
* [Methionine synthase]-cob(II)alamin activates 132746759 [MTRR] by binding.

Genes:
* 132730891: probable lysosomal cobalamin transporter [K14617]
* 132741079: lysosomal cobalamin transporter ABCD4-like isoform X1 [K05678; EC 7.6.2.8]
* (ALD),: member 2 [EC:7.6.2.4]
* 132755564: cyanocobalamin reductase / alkylcobalamin dealkylase-like [K14618; EC 1.16.1.6, 2.5.1.151]
* 132716191: cobalamin trafficking protein CblD-like [K26006]
* 132736226: corrinoid adenosyltransferase MMAB-like [K00798; EC 2.5.1.17]
* 132753169: methylmalonic aciduria type [K07588; EC 3.6.5.-]
* 132737523: methylmalonyl-CoA mutase, mitochondrial-like [K01847; EC 5.4.99.2]
* 132746759: methionine synthase reductase-like [K00597; EC 1.16.1.8]
* 132719731: methionine synthase-like [K00548; EC 2.1.1.13]
* 132728345: zinc finger protein 76-like [K20828]
* 132728585: fibrous sheath CABYR-binding protein-like [K14966]
* 132714136: peroxiredoxin-2-like isoform X1 [K13279; EC 1.11.1.24]

The pathway described above: Cobalamin transport and metabolism - Ruditapes philippinarum (Manila clam)
KEGG pathway rphi04980
Class: Organismal Systems > Digestive system
